Organism: Homo sapiens
Evidence: text mining, prediction, high-throughput screens or automatic expansion of pathway diagrams; not curated as such by hand

Text-mined or predicted regulation:
1. Transcription factors without a cited paper, each regulates transcription of [this gene product]: CEBPA, CTCF, EGR1, ESR1, FOXA1, FOXP1, GATA2, GATA3, HNF4A, SPI1, STAT1, TAL1, TFAP2C, TP53 [PAZAR, DoRothEA confidence D]; CEBPB [ENCODE-distal]; CREB1, MYB, MYC, WT1 [RegNetwork, TRED, DoRothEA confidence D]; EHF, HINFP, NR5A2, SMAD4, ZBTB11, ZNF197, ZNF217 [ReMap, DoRothEA confidence D]; FOS [ENCODE-distal, PAZAR, DoRothEA confidence D]; GATA1 [ENCODE-proximal]

Target: SLC25A21
Identifier: Q9BQT8
Protein name: Mitochondrial 2-oxodicarboxylate carrier